A KEGG organism pathway
Organism: Lysobacter soli (Prokaryotes > Bacteria > other Gammaproteobacteria > Lysobacter)
The steps and any description are KEGG's general ones. This genome's genes are matched to them by orthology.

Reactions:
- D-Glucose 1-phosphate => UDP-glucose. UTP + D-Glucose 1-phosphate <=> Diphosphate + UDP-glucose (R00289, EC 2.7.7.9). Catalysed by UTP--glucose-1-phosphate uridylyltransferase: galU (GOY17_08130).
- D-Glucose 1-phosphate <=> D-Glucose 6-phosphate (R08639, EC 5.4.2.2). Catalysed by phosphomannomutase / phosphoglucomutase: GOY17_17875.
- D-Glucose => D-Glucose 6-phosphate. ATP + D-Glucose <=> ADP + D-Glucose 6-phosphate (R00299, EC 2.7.1.2). Catalysed by glucokinase: GOY17_00810, glk (GOY17_07615), GOY17_15925.
- alpha,alpha-Trehalose => D-Glucose. alpha,alpha-Trehalose + H2O <=> 2 D-Glucose (R00010, EC 3.2.1.28). Catalysed by alpha,alpha-trehalase: treA (GOY17_02200).
- D-Glucose 6-phosphate <=> D-Fructose 6-phosphate (R00771, EC 5.3.1.9). Catalysed by glucose-6-phosphate isomerase: GOY17_06835.
- UDP-glucose + D-Glucose 6-phosphate => alpha,alpha'-Trehalose 6-phosphate. UDP-glucose + alpha-D-Glucose 6-phosphate <=> UDP + alpha,alpha'-Trehalose 6-phosphate (R02737, EC 2.4.1.15). Catalysed by trehalose 6-phosphate synthase: otsA (GOY17_04030).
- alpha,alpha'-Trehalose 6-phosphate => alpha,alpha-Trehalose. alpha,alpha'-Trehalose 6-phosphate + H2O <=> alpha,alpha-Trehalose + Orthophosphate (R02778, EC 3.1.3.12). Catalysed by trehalose 6-phosphate phosphatase: otsB (GOY17_04040).
- Cellobiose => D-Glucose. Cellobiose + H2O <=> 2 D-Glucose (R00306, EC 3.2.1.21). Catalysed by beta-glucosidase: GOY17_00610, GOY17_02755, GOY17_08890, GOY17_15325.
- Cellodextrin => Cellobiose + D-Glucose. Cellodextrin + (n-2) H2O <=> (n-2) D-Glucose + Cellobiose (R02887, EC 3.2.1.21). Catalysed by beta-glucosidase: GOY17_00610, GOY17_02755, GOY17_08890, GOY17_15325.
- Maltose => D-Glucose. Maltose + H2O <=> 2 D-Glucose (R00028, EC 3.2.1.20). Catalysed by alpha-glucosidase: GOY17_06005, GOY17_17510.
- Sucrose => D-Glucose + D-Fructose. Sucrose + H2O <=> D-Fructose + D-Glucose (R00801, EC 3.2.1.20). Catalysed by alpha-glucosidase: GOY17_06005, GOY17_17510.
- D-Fructose => D-Fructose 6-phosphate. ATP + D-Fructose <=> ADP + D-Fructose 6-phosphate (R00760, EC 2.7.1.4). Catalysed by fructokinase: GOY17_01565.
- beta-D-Glucoside => D-Glucose. beta-D-Glucoside + H2O <=> D-Glucose + ROH (R03527, EC 3.2.1.21). Catalysed by beta-glucosidase: GOY17_00610, GOY17_02755, GOY17_08890, GOY17_15325.

Compounds on the reference map, across all species:
UDP-glucose; D-Glucose; D-Fructose 6-phosphate; Sucrose; D-Glucose 6-phosphate; D-Fructose; D-Glucose 1-phosphate; Cellobiose; Maltose; Isomaltose; Starch; Dextran; GDP-glucose; ADP-glucose; CDP-glucose; beta-D-Glucose 1-phosphate; alpha,alpha'-Trehalose 6-phosphate; Amylose; Dextrin; Cellulose; beta-D-Glucoside; 1,3-beta-D-Glucan; Cyclomaltodextrin; alpha,alpha-Trehalose; alpha-D-Glucose 1,6-bisphosphate; Levanbiose; Cellodextrin; Maltodextrin; Sucrose 6'-phosphate; Maltose 6'-phosphate; (2,1-beta-D-Fructosyl)n; 6-Phospho-beta-D-glucosyl-(1,4)-D-glucose; 3-Ketosucrose; Levan; 1-alpha-D-[(1->4)-alpha-D-Glucosyl](n-1)-alpha-D-glucopyranoside; Sucrose 6-phosphate; alpha-Maltose 1-phosphate

Name of this pathway: Starch and sucrose metabolism - Lysobacter soli
KEGG pathway lsol00500
Class: Metabolism > Carbohydrate metabolism

Related pathways:
- Glycolysis / Gluconeogenesis; Amino sugar and nucleotide sugar metabolism
